# Protein modification > phosphorylation > protein kinase (ULK)

Organism: Aquilegia oxysepala
Source: MapMan bin assignment (PLAZA 5.0)

Genes assigned to this bin (4):
Aqoxy1G00820, Aqoxy5G00623, Aqoxy6G00376, Aqoxy7G00566

Identifier: 18.4.17
Parent bin: Protein modification > phosphorylation
